Fatty acid beta-oxidation in Spirodela intermedia

Class: Lipid metabolism. Proteins placed by automatic annotation (unreviewed entries).

Member: enoyl-CoA hydratase (EC 4.2.1.17); 3-hydroxybutyryl-CoA epimerase (EC 5.1.2.3); Delta(3)-Delta(2)-enoyl-CoA isomerase (EC 5.3.3.8). Genes: SI8410_01001006 (A0A7I8JZJ5), SI8410_06008029 (A0A7I8KJL3)
  a (3S)-3-hydroxyacyl-CoA = a (2E)-enoyl-CoA + H2O [RHEA:16105]
  a 4-saturated-(3S)-3-hydroxyacyl-CoA = a (3E)-enoyl-CoA + H2O [RHEA:20724]
  (3S)-3-hydroxybutanoyl-CoA = (3R)-3-hydroxybutanoyl-CoA [RHEA:21760]
  a (3E)-enoyl-CoA = a 4-saturated (2E)-enoyl-CoA [RHEA:45228]
  a (3Z)-enoyl-CoA = a 4-saturated (2E)-enoyl-CoA [RHEA:45900]
Other members. Genes: SI8410_08011229 (A0A7I8KSC9)
